MapMan bin: Protein homeostasis > proteolysis > metallopeptidase activities > FtsH endopeptidase activities > FtsH mitochondrial protease complexes > FtsH3/10 matrix-AAA protease heterodimers > component prohibitin
Species: Sorghum bicolor
Database: MapMan bin assignment (PLAZA 5.0)
Identifier: 19.4.5.8.1.2.2
Parent bin: Protein homeostasis > proteolysis > metallopeptidase activities > FtsH endopeptidase activities > FtsH mitochondrial protease complexes > FtsH3/10 matrix-AAA protease heterodimers

Genes assigned to this bin (2):
- LOC8055406 (prohibitin-3, mitochondrial)
- LOC8057482 (prohibitin-3, mitochondrial)
